Carbohydrate metabolism

Organism: Phyllostachys edulis
Source: Plant Reactome R-PED-2883407; GO: carbohydrate metabolic process (GO:0005975)

Inferred computationally, by protein orthology, from the curated rice pathway; names of forms and residue numbers follow that pathway's proteins.

Part of: Metabolism and regulation
Sub-pathways:
- CMP-KDO biosynthesis II (from D-arabinose 5-phosphate)
- Cytosolic glycolysis
- Plastid glycolysis
- Calvin cycle
- Dolichyl-diphosphooligosaccharide biosynthesis
- Stachyose biosynthesis
- Cellulose biosynthesis
- Starch biosynthesis
- Sucrose biosynthesis
- GDP-D-rhamnose biosynthesis
- GDP-L-fucose biosynthesis I (from GDP-D-mannose)
- GDP-mannose metabolism
- Peptidoglycan biosynthesis I
- UDP-D-glucuronate biosynthesis (from myo-inositol)
- UDP-D-xylose biosynthesis
- UDP-L-arabinose biosynthesis and transport
- UDP-D-apiose biosynthesis
- Fructan biosynthesis
- Galactose degradation II
- Glycerol degradation I
- Mannose degradation
- Trehalose biosynthesis I
- Trehalose degradation II
- Xylan biosynthesis
- Xyloglucan biosynthesis
- Xylogalacturonan biosynthesis
- Xylose degradation

Members (sub-pathways included) (267): PH01000001G1670, PH01000002G0490, PH01000003G0060, PH01000004G4410, PH01000007G2760, PH01000010G1820, PH01000010G1850, PH01000014G0390, PH01000015G2480, PH01000019G0310, PH01000019G1480, PH01000019G2170, PH01000026G0020, PH01000028G0260, PH01000031G1210, PH01000038G1340, PH01000040G0670, PH01000040G1260, PH01000044G1910, PH01000056G1500, PH01000057G0670, PH01000060G0430, PH01000062G2000, PH01000064G0280, PH01000065G1160, PH01000074G0590, PH01000083G1270, PH01000090G1420, PH01000091G0580, PH01000095G0830, PH01000099G1140, PH01000106G0920, PH01000113G0280, PH01000114G0450, PH01000115G0890, PH01000119G0710, PH01000123G1110, PH01000125G0770, PH01000135G1340, PH01000135G1390, PH01000137G0030, PH01000145G0840, PH01000147G1500, PH01000154G1300, PH01000155G1560, PH01000157G1010, PH01000159G0130, PH01000164G0260, PH01000164G0280, PH01000164G1180, PH01000173G0630, PH01000173G0660, PH01000180G1200, PH01000203G0600, PH01000204G0350, PH01000229G0460, PH01000230G0210, PH01000236G0450, PH01000256G1170, PH01000258G0670, PH01000259G1320, PH01000264G0930, PH01000269G0880, PH01000285G0540, PH01000288G0160, PH01000298G1040, PH01000300G0530, PH01000301G0700, PH01000313G1050, PH01000321G0150, PH01000331G1010, PH01000337G0050, PH01000338G0970, PH01000352G0870, PH01000357G0340, PH01000357G0810, PH01000362G0480, PH01000364G0110, PH01000366G0010, PH01000370G1170, PH01000376G0610, PH01000377G0960, PH01000378G0150, PH01000379G0160, PH01000382G1050, PH01000388G0600, PH01000391G0700, PH01000393G0380, PH01000394G0680, PH01000397G0390, PH01000407G0140, PH01000416G0840, PH01000423G0430, PH01000432G0330, PH01000435G0090, PH01000436G0640, PH01000437G0420, PH01000437G0510, PH01000437G0530, PH01000439G0530, PH01000439G0750, PH01000441G0190, PH01000441G0730, PH01000449G0940, PH01000453G0440, PH01000471G0080, PH01000471G0210, PH01000482G0850, PH01000484G0010, PH01000498G0340, PH01000523G0700, PH01000530G0600, PH01000531G0030, PH01000589G0720, PH01000607G0130, PH01000622G0410, PH01000623G0280, PH01000641G0750, PH01000642G0480, PH01000669G0370, PH01000670G0310, PH01000687G0760, PH01000697G0800, PH01000698G0230, PH01000701G0500, PH01000716G0600, PH01000716G0610, PH01000724G0300, PH01000746G0570, PH01000755G0060, PH01000761G0690, PH01000774G0450, PH01000774G0650, PH01000782G0330, PH01000784G0500, PH01000804G0500, PH01000813G0030, PH01000813G0170, PH01000814G0170, PH01000822G0290, PH01000871G0130, PH01000871G0650, PH01000883G0140, PH01000894G0310, PH01000903G0520, PH01000905G0290, PH01000918G0500, PH01000924G0590, PH01000926G0020, PH01000932G0110, PH01000936G0260, PH01000944G0600, PH01000947G0180, PH01000962G0650, PH01000983G0230, PH01000985G0480, PH01001005G0400, PH01001026G0730, PH01001050G0580, PH01001052G0430, PH01001053G0410, PH01001090G0480, PH01001090G0620, PH01001102G0130, PH01001102G0470, PH01001109G0290, PH01001123G0290, PH01001141G0100, PH01001175G0060, PH01001198G0400, PH01001206G0170, PH01001213G0550, PH01001244G0260, PH01001255G0270, PH01001260G0210, PH01001322G0070, PH01001322G0240, PH01001337G0370, PH01001338G0260, PH01001342G0160, PH01001359G0160, PH01001366G0120, PH01001371G0200, PH01001371G0320, PH01001381G0520, PH01001427G0390, PH01001441G0020, PH01001470G0400, PH01001492G0440, PH01001496G0430, PH01001547G0210, PH01001567G0450, PH01001587G0080, PH01001609G0220, PH01001610G0500, PH01001637G0470, PH01001726G0060, PH01001756G0330, PH01001785G0130, PH01001808G0330, PH01001858G0360, PH01001914G0350, PH01001938G0190, PH01001968G0060, PH01001995G0150, PH01002002G0290, PH01002017G0090, PH01002027G0260, PH01002035G0310, PH01002036G0290, PH01002132G0040, PH01002141G0160, PH01002165G0150, PH01002176G0130, PH01002232G0080, PH01002308G0350, PH01002340G0040, PH01002436G0250, PH01002470G0090, PH01002495G0170, PH01002587G0110, PH01002662G0130, PH01002666G0240, PH01002699G0130, PH01002703G0190, PH01002743G0060, PH01003000G0020, PH01003110G0010, PH01003149G0030, PH01003208G0110, PH01003289G0110, PH01003291G0100, PH01003320G0070, PH01003422G0160, PH01003425G0070, PH01003526G0040, PH01003555G0050, PH01003629G0160, PH01003649G0010, PH01003649G0100, PH01003662G0200, PH01003670G0190, PH01003715G0160, PH01003810G0070, PH01004013G0130, PH01004134G0020, PH01004140G0130, PH01004271G0030, PH01004280G0140, PH01004295G0010, PH01004369G0010, PH01004387G0060, PH01004676G0020, PH01004879G0040, PH01005071G0020, PH01005362G0110, PH01005567G0040, PH01005698G0030, PH01005843G0020, PH01005999G0020, PH01006366G0050, PH01006529G0050, PH01008776G0020, PH01010585G0010, PH01074557G0010, PH01134634G0010, PH01159173G0010